RNA processing > RNA modification > RNA 5'-end processing > RNA-dependent RNase P complex > component RPP25/POP6 or RPP20/POP7
Marchantia polymorpha, MapMan bin assignment (MapMan store resource 538)

Identifier: 16.2.1.2.6
Parent bin: RNA processing > RNA modification > RNA 5'-end processing > RNA-dependent RNase P complex

Genes assigned to this bin (1):
- mapoly0007s0249
